Organism: Brassica oleracea
Source: MapMan bin assignment (PLAZA 5.0)

Genes assigned to this bin (1):
- BolC8t52694H

MapMan bin: Nucleotide metabolism > purines > catabolism > NSH1-NSH2 nucleoside hydrolase heterodimer > component NSH2
Identifier: 6.1.5.3.2
Parent bin: Nucleotide metabolism > purines > catabolism > NSH1-NSH2 nucleoside hydrolase heterodimer
